Organism: Streptomyces jeddahensis. Proteins placed by automatic annotation (unreviewed entries).

Sub-pathway: nicotinate D-ribonucleotide from nicotinate
Step 1 of 1: nicotinate phosphoribosyltransferase (EC 6.3.4.21). Genes: pncB1 (STSP_15230, A0A177HXU8)
  5-phospho-alpha-D-ribose 1-diphosphate + nicotinate + ATP + H2O = nicotinate beta-D-ribonucleotide + ADP + phosphate + diphosphate [RHEA:36163]

Sub-pathway: quinolinate from L-kynurenine
Step 2 of 3: kynureninase (EC 3.7.1.3). Genes: kynU (STSP_50270, A0A177HMI9)
  3-hydroxy-L-kynurenine + H2O = 3-hydroxyanthranilate + L-alanine + H(+) [RHEA:25143]
  L-kynurenine + H2O = anthranilate + L-alanine + H(+) [RHEA:16813]

Sub-pathway: quinolinate from iminoaspartate
Step 1 of 1: quinolinate synthase (EC 2.5.1.72). Genes: nadA (STSP_42960, A0A177HP63)
  iminosuccinate + dihydroxyacetone phosphate = quinolinate + phosphate + 2 H2O + H(+) [RHEA:25888]

Sub-pathway: nicotinate D-ribonucleotide from quinolinate
Step 1 of 1: nicotinate-nucleotide diphosphorylase (carboxylating) (EC 2.4.2.19). Genes: nadC (STSP_60610, A0A177HIP1)
  nicotinate beta-D-ribonucleotide + CO2 + diphosphate = quinolinate + 5-phospho-alpha-D-ribose 1-diphosphate + 2 H(+) [RHEA:12733]

Sub-pathway: deamido-NAD(+) from nicotinate D-ribonucleotide
Step 1 of 1: nicotinate-nucleotide adenylyltransferase (EC 2.7.7.18). Genes: nadD (STSP_08320, A0A177HZ33)
  nicotinate beta-D-ribonucleotide + ATP + H(+) = deamido-NAD(+) + diphosphate [RHEA:22860]

Sub-pathway: NAD(+) from deamido-NAD(+) (L-Gln route)
Step 1 of 1: NAD(+) synthase (glutamine-hydrolyzing) (EC 6.3.5.1). Genes: nadE (STSP_29160, A0A177HS83)
  deamido-NAD(+) + L-glutamine + ATP + H2O = L-glutamate + AMP + diphosphate + NAD(+) + H(+) [RHEA:24384]

Pathway: NAD(+) biosynthesis (cofactor biosynthesis) in Streptomyces jeddahensis.
